A KEGG organism pathway
Organism: Yersinia pestis CO92 (biovar Orientalis) (Prokaryotes > Bacteria > Enterobacteria > Yersinia)
Derived from the reference map by orthology, which does not show that the pathway is active here.

## Reaction sequence 1
1) GTP => 2,5-Diamino-6-(5-phospho-D-ribosylamino)pyrimidin-4(3H)-one. GTP + 4 H2O <=> Formate + 2,5-Diamino-6-(5-phospho-D-ribosylamino)pyrimidin-4(3H)-one + 2 Orthophosphate (R00425, EC 3.5.4.25). Catalysed by GTP cyclohydrolase II: ribA (YPO2222).
2) 2,5-Diamino-6-(5-phospho-D-ribosylamino)pyrimidin-4(3H)-one => 5-Amino-6-(5'-phosphoribosylamino)uracil. 2,5-Diamino-6-(5-phospho-D-ribosylamino)pyrimidin-4(3H)-one + H2O <=> 5-Amino-6-(5'-phosphoribosylamino)uracil + Ammonia (R03459, EC 3.5.4.26). Catalysed by diaminohydroxyphosphoribosylaminopyrimidine deaminase / 5-amino-6-(5-phosphoribosylamino)uracil reductase: ribD (YPO3183).
3) 5-Amino-6-(5'-phosphoribosylamino)uracil => 5-Amino-6-(5'-phospho-D-ribitylamino)uracil. 5-Amino-6-(5'-phospho-D-ribitylamino)uracil + NADP+ <=> 5-Amino-6-(5'-phosphoribosylamino)uracil + NADPH + H+ (R03458, EC 1.1.1.193). Catalysed by diaminohydroxyphosphoribosylaminopyrimidine deaminase / 5-amino-6-(5-phosphoribosylamino)uracil reductase: ribD.
4) 5-Amino-6-(5'-phospho-D-ribitylamino)uracil => 5-Amino-6-(1-D-ribitylamino)uracil. 5-Amino-6-(5'-phospho-D-ribitylamino)uracil + H2O <=> 5-Amino-6-(1-D-ribitylamino)uracil + Orthophosphate (R07280, EC 3.1.3.104). Catalysed by FMN hydrolase / 5-amino-6-(5-phospho-D-ribitylamino)uracil phosphatase: YPO3842.
5) New starting compound: D-Ribulose 5-phosphate => L-3,4-Dihydroxybutan-2-one 4-phosphate. D-Ribulose 5-phosphate <=> L-3,4-Dihydroxybutan-2-one 4-phosphate + Formate (R07281, EC 4.1.99.12). Catalysed by 3,4-dihydroxy 2-butanone 4-phosphate synthase: htrP (YPO0658).
6) 5-Amino-6-(1-D-ribitylamino)uracil + L-3,4-Dihydroxybutan-2-one 4-phosphate => 6,7-Dimethyl-8-(D-ribityl)lumazine. 5-Amino-6-(1-D-ribitylamino)uracil + L-3,4-Dihydroxybutan-2-one 4-phosphate <=> 6,7-Dimethyl-8-(D-ribityl)lumazine + 2 H2O + Orthophosphate (R04457, EC 2.5.1.78). Catalysed by 6,7-dimethyl-8-ribityllumazine synthase: ribE (YPO3182).
7) 6,7-Dimethyl-8-(D-ribityl)lumazine => Riboflavin. 2 6,7-Dimethyl-8-(D-ribityl)lumazine <=> Riboflavin + 5-Amino-6-(1-D-ribitylamino)uracil (R00066, EC 2.5.1.9). Catalysed by riboflavin synthase: ribC (YPO2391).
8) Riboflavin => FMN. ATP + Riboflavin <=> ADP + FMN (R00549, EC 2.7.1.26). Catalysed by riboflavin kinase / FMN adenylyltransferase: b0025 (YPO0474).
9) FMN => FAD. ATP + FMN <=> Diphosphate + FAD (R00161, EC 2.7.7.2). Catalysed by riboflavin kinase / FMN adenylyltransferase: b0025.

## Further reactions
FMN => Riboflavin. FMN + H2O <=> Riboflavin + Orthophosphate (R00548, EC 3.1.3.102, 3.1.3.2). Catalysed by 4-phytase / acid phosphatase: YPO1648; FMN hydrolase / 5-amino-6-(5-phospho-D-ribitylamino)uracil phosphatase: YPO3842.
Riboflavin => Reduced riboflavin. Reduced riboflavin + NADP+ <=> Riboflavin + NADPH + H+ (R05707, EC 1.5.1.41). Catalysed by NAD(P)H-flavin reductase: fadI (YPO3768).
FMN => Reduced FMN. Reduced FMN + NAD+ <=> FMN + NADH + H+ (R05705, EC 1.5.1.36, 1.5.1.41). Catalysed by flavin reductase (NADH): hpaC (YPO1770); NAD(P)H-flavin reductase: fadI.
Dimethylallyl phosphate + Reduced FMN => Prenylated FMNH2. Dimethylallyl phosphate + Reduced FMN <=> Prenylated FMNH2 + Orthophosphate (R11225, EC 2.5.1.129). Catalysed by flavin prenyltransferase: ubiX (YPO2773).
FMN => Reduced FMN. Reduced FMN + NADP+ <=> FMN + NADPH + H+ (R05706, EC 1.5.1.38). Catalysed by FMN reductase: ssuE (YPO3623).
Riboflavin => Reduced riboflavin. Reduced riboflavin + NAD+ <=> Riboflavin + NADH + H+ (R09750, EC 1.5.1.36, 1.5.1.41). Catalysed by flavin reductase (NADH): hpaC; NAD(P)H-flavin reductase: fadI.
FAD => FADH2. FADH2 + NAD+ <=> FAD + NADH + H+ (R09748, EC 1.5.1.36). Catalysed by flavin reductase (NADH): hpaC.
Dimethylallyl diphosphate => Dimethylallyl phosphate. Dimethylallyl diphosphate + H2O <=> Dimethylallyl phosphate + Orthophosphate (R12896, EC 3.6.1.-). Catalysed by ADP-ribose diphosphatase: YPO0664; phosphatase NudJ: YPO1639.

## Compounds on the reference map, across all species
FAD; GTP; FMN; D-Ribulose 5-phosphate; Dimethylallyl diphosphate; Riboflavin; Ribitol; Reduced riboflavin; 5-Amino-6-(5'-phosphoribosylamino)uracil; 2,5-Diamino-6-(5-phospho-D-ribosylamino)pyrimidin-4(3H)-one; FADH2; Prenol; Lumichrome; Reduced FMN; Dimethylbenzimidazole; 6,7-Dimethyl-8-(D-ribityl)lumazine; 5-Amino-6-(5'-phospho-D-ribitylamino)uracil; 5-Amino-6-(1-D-ribitylamino)uracil; 7-Hydroxy-6-methyl-8-ribityllumazine; L-3,4-Dihydroxybutan-2-one 4-phosphate; 2-Amino-5-formylamino-6-(5-phospho-D-ribosylamino)pyrimidin-4(3H)-one; 2,5-Diamino-6-(5-phospho-D-ribitylamino)pyrimidin-4(3H)-one; Dimethylallyl phosphate; Prenylated FMNH2

This pathway is Riboflavin metabolism - Yersinia pestis CO92 (biovar Orientalis).
KEGG pathway ype00740
Class: Metabolism > Metabolism of cofactors and vitamins

## Modules complete in this genome
Riboflavin biosynthesis, plants and bacteria, GTP => riboflavin/FMN/FAD (M00125)

## Related pathways
Pentose phosphate pathway; Pentose and glucuronate interconversions; Purine metabolism; Porphyrin metabolism; Terpenoid backbone biosynthesis
